# Cell wall organisation > lignin > monolignol biosynthesis > Cyt-P450 hydroxylase electron supply > NADPH:cytochrome P450 reductase (CPR)

Organism: Beta vulgaris
Source: MapMan bin assignment (PLAZA 5.0)

Genes assigned to this bin (2):
- EL10Ac8g18281
- EL10Ac1g00992

Identifier: 21.6.1.10.1
Parent bin: Cell wall organisation > lignin > monolignol biosynthesis > Cyt-P450 hydroxylase electron supply
